Coenzyme A biosynthesis in Sphingobacterium wenxiniae

Class: Cofactor biosynthesis. Proteins placed by automatic annotation (unreviewed entries).

Sub-pathway: CoA from (R)-pantothenate
Step 1 of 5: pantothenate kinase (EC 2.7.1.33). Genes: coaA (SAMN05660206_102432, A0A1I6QN67)
  (R)-pantothenate + ATP = (R)-4'-phosphopantothenate + ADP + H(+) [RHEA:16373]
Step 3 of 5: phosphopantothenoylcysteine decarboxylase (EC 4.1.1.36); phosphopantothenate--cysteine ligase (CTP) (EC 6.3.2.5). Genes: coaBC (SAMN05660206_1093, A0A1I6UHQ1)
  N-[(R)-4-phosphopantothenoyl]-L-cysteine + H(+) = (R)-4'-phosphopantetheine + CO2 [RHEA:16793]
  (R)-4'-phosphopantothenate + L-cysteine + CTP = N-[(R)-4-phosphopantothenoyl]-L-cysteine + CMP + diphosphate + H(+) [RHEA:19397]
Step 4 of 5: pantetheine-phosphate adenylyltransferase (EC 2.7.7.3). Genes: coaD (SAMN05660206_102311, A0A1I6QF60)
  (R)-4'-phosphopantetheine + ATP + H(+) = 3'-dephospho-CoA + diphosphate [RHEA:19801]
Step 5 of 5: dephospho-CoA kinase (EC 2.7.1.24). Genes: coaE (SAMN05660206_11017, A0A1I6UT54)
  3'-dephospho-CoA + ATP = ADP + CoA + H(+) [RHEA:18245]
